Organism: Leptospira brenneri. Proteins placed by automatic annotation (unreviewed entries).

Sub-pathway: 3-deoxy-D-manno-octulosonate from D-ribulose 5-phosphate
Step 2 of 3: 3-deoxy-8-phosphooctulonate synthase (EC 2.5.1.55). Genes: kdsA (EHQ30_15725, A0A2M9Y299)
  D-arabinose 5-phosphate + phosphoenolpyruvate + H2O = 3-deoxy-alpha-D-manno-2-octulosonate-8-phosphate + phosphate [RHEA:14053]

Pathway: 3-deoxy-D-manno-octulosonate biosynthesis (carbohydrate biosynthesis) in Leptospira brenneri.
